Aminobenzoate degradation - Streptomyces luomodiensis
KEGG pathway sluo00627
Organism: Streptomyces luomodiensis (Prokaryotes > Bacteria > Actinomycetota > Streptomyces)
Derived from the reference map by orthology, which does not show that the pathway is active here.
Class: Metabolism > Xenobiotics biodegradation and metabolism

[Reactions]
* 2,3-Dihydroxybenzoate => Catechol. 2,3-Dihydroxybenzoate <=> Catechol + CO2 (R00821, EC 4.1.1.46). Catalysed by 2,3-dihydroxybenzoate decarboxylase: PS467_01100.
* Benzoyl phosphate => Benzoate. Benzoyl phosphate + H2O <=> Benzoate + Orthophosphate (R01421, EC 3.6.1.7). Catalysed by acylphosphatase: PS467_29245.
* Parathion => Paraoxon. Parathion + [Reduced NADPH---hemoprotein reductase] + Oxygen <=> Paraoxon + [Oxidized NADPH---hemoprotein reductase] + Sulfur + H2O (R05259, EC 1.14.14.1). Catalysed by cytochrome P450 / NADPH-cytochrome P450 reductase: PS467_38605.
* Phenol => 4-Hydroxybenzoate. 4-Hydroxybenzoate <=> Phenol + CO2 (R01238, EC 4.1.1.61). Catalysed by vanillate/4-hydroxybenzoate decarboxylase subunit C: PS467_02290, PS467_37450; flavin prenyltransferase: PS467_02275, PS467_02285, PS467_23385, PS467_32345, PS467_37455; vanillate/4-hydroxybenzoate decarboxylase subunit D: PS467_02295, PS467_37445.
* Crotonoyl-CoA => (S)-3-Hydroxybutanoyl-CoA. (S)-3-Hydroxybutanoyl-CoA <=> Crotonoyl-CoA + H2O (R03026, EC 4.2.1.17). Catalysed by enoyl-CoA hydratase: PS467_28605.
* Benzamide => Benzoate. Benzamide + H2O <=> Benzoate + Ammonia (R05590, EC 3.5.1.4). Catalysed by amidase: PS467_02300, PS467_13580, PS467_18235, PS467_20485.
* 2-Pyrone-4,6-dicarboxylate => (1E)-4-Oxobut-1-ene-1,2,4-tricarboxylate. 2-Pyrone-4,6-dicarboxylate + H2O <=> (1E)-4-Oxobut-1-ene-1,2,4-tricarboxylate (R04277, EC 3.1.1.57). Catalysed by 2-pyrone-4,6-dicarboxylate lactonase: PS467_17945.
* 5-Carboxyvanillic acid => Vanillate. 5-Carboxyvanillic acid <=> Vanillate + CO2 (R09278). Catalysed by 5-carboxyvanillate decarboxylase: PS467_01725.
